Peptidoglycan biosynthesis in Vibrio albus

Class: Cell wall biogenesis. Proteins placed by automatic annotation (unreviewed entries).

Member: D-alanine--D-alanine ligase (EC 6.3.2.4). Genes: ddl (DI392_16225, A0A2U3B627)
  2 D-alanine + ATP = D-alanyl-D-alanine + ADP + phosphate + H(+) [RHEA:11224]
Member: UDP-N-acetylmuramate dehydrogenase (EC 1.3.1.98). Genes: murB (DI392_09990, A0A2U3BAL7)
  UDP-N-acetyl-alpha-D-muramate + NADP(+) = UDP-N-acetyl-3-O-(1-carboxyvinyl)-alpha-D-glucosamine + NADPH + H(+) [RHEA:12248]
Member: glutamate racemase (EC 5.1.1.3). Genes: murI (DI392_18320, A0A2U3B4W3)
  L-glutamate = D-glutamate [RHEA:12813]
Member: UDP-N-acetylmuramoyl-L-alanine--D-glutamate ligase (EC 6.3.2.9). Genes: murD (DI392_06050, A0A2U3BCY3)
  UDP-N-acetyl-alpha-D-muramoyl-L-alanine + D-glutamate + ATP = UDP-N-acetyl-alpha-D-muramoyl-L-alanyl-D-glutamate + ADP + phosphate + H(+) [RHEA:16429]
Member: UDP-N-acetylglucosamine 1-carboxyvinyltransferase (EC 2.5.1.7). Genes: murA (DI392_08510, A0A2U3B9Q4)
  phosphoenolpyruvate + UDP-N-acetyl-alpha-D-glucosamine = UDP-N-acetyl-3-O-(1-carboxyvinyl)-alpha-D-glucosamine + phosphate [RHEA:18681]
Member: UDP-N-acetylmuramate--L-alanine ligase (EC 6.3.2.8). Genes: murC (DI392_06035, A0A2U3BCX7)
  UDP-N-acetyl-alpha-D-muramate + L-alanine + ATP = UDP-N-acetyl-alpha-D-muramoyl-L-alanine + ADP + phosphate + H(+) [RHEA:23372]
Member: UDP-N-acetylmuramoyl-L-alanyl-D-glutamate--2,6-diaminopimelate ligase (EC 6.3.2.13). Genes: murE (DI392_06065, A0A2U3BD36)
  UDP-N-acetyl-alpha-D-muramoyl-L-alanyl-D-glutamate + meso-2,6-diaminopimelate + ATP = UDP-N-acetyl-alpha-D-muramoyl-L-alanyl-gamma-D-glutamyl-meso-2,6-diaminopimelate + ADP + phosphate + H(+) [RHEA:23676]
Member: peptidoglycan glycosyltransferase (EC 2.4.99.28). Genes: DI392_12495 (A0A2U3B8I6), mrcB (DI392_05630, A0A2U3BCS3), ftsW (DI392_06045, A0A2U3BD40), mrdB (DI392_02635, A0A2U3BEH3)
  [GlcNAc-(1->4)-Mur2Ac(oyl-L-Ala-gamma-D-Glu-L-Lys-D-Ala-D-Ala)](n)-di-trans,octa-cis-undecaprenyl diphosphate + beta-D-GlcNAc-(1->4)-Mur2Ac(oyl-L-Ala-gamma-D-Glu-L-Lys-D-Ala-D-Ala)-di-trans,octa-cis-undecaprenyl diphosphate = [GlcNAc-(1->4)-Mur2Ac(oyl-L-Ala-gamma-D-Glu-L-Lys-D-Ala-D-Ala)](n+1)-di-trans,octa-cis-undecaprenyl diphosphate + di-trans,octa-cis-undecaprenyl diphosphate + H(+) [RHEA:23708]
Member: UDP-N-acetylmuramoyl-tripeptide--D-alanyl-D-alanine ligase (EC 6.3.2.10). Genes: murF (DI392_06060, A0A2U3BCZ7)
  D-alanyl-D-alanine + UDP-N-acetyl-alpha-D-muramoyl-L-alanyl-gamma-D-glutamyl-meso-2,6-diaminopimelate + ATP = UDP-N-acetyl-alpha-D-muramoyl-L-alanyl-gamma-D-glutamyl-meso-2,6-diaminopimeloyl-D-alanyl-D-alanine + ADP + phosphate + H(+) [RHEA:28374]
Member: phospho-N-acetylmuramoyl-pentapeptide-transferase (EC 2.7.8.13). Genes: mraY (DI392_06055, A0A2U3BD05)
  UDP-N-acetyl-alpha-D-muramoyl-L-alanyl-gamma-D-glutamyl-meso-2,6-diaminopimeloyl-D-alanyl-D-alanine + di-trans,octa-cis-undecaprenyl phosphate = di-trans,octa-cis-undecaprenyl diphospho-N-acetyl-alpha-D-muramoyl-L-alanyl-D-glutamyl-meso-2,6-diaminopimeloyl-D-alanyl-D-alanine + UMP [RHEA:28386]
Member: undecaprenyldiphospho-muramoylpentapeptide beta-N-acetylglucosaminyltransferase (EC 2.4.1.227). Genes: murG (DI392_06040, A0A2U3BD60)
  di-trans,octa-cis-undecaprenyl diphospho-N-acetyl-alpha-D-muramoyl-L-alanyl-D-glutamyl-meso-2,6-diaminopimeloyl-D-alanyl-D-alanine + UDP-N-acetyl-alpha-D-glucosamine = di-trans,octa-cis-undecaprenyl diphospho-[N-acetyl-alpha-D-glucosaminyl-(1->4)]-N-acetyl-alpha-D-muramoyl-L-alanyl-D-glutamyl-meso-2,6-diaminopimeloyl-D-alanyl-D-alanine + UDP + H(+) [RHEA:31227]
Other members. Genes: mviN (DI392_16990, A0A2U3B5J4), DI392_14645 (A0A2U3B7D5), ftsI (DI392_06070, A0A2U3BD17), DI392_00430 (A0A2U3BDB4), mrdA (DI392_02630, A0A2U3BEH1), DI392_02645 (A0A2U3BF35)
